Organism: Pseudoscardovia suis. Proteins placed by automatic annotation (unreviewed entries).

Other members. Genes: PSSU_1028 (A0A261EX36)

Pathway: dTDP-L-rhamnose biosynthesis (carbohydrate biosynthesis) in Pseudoscardovia suis.
